Pathway: Other types of O-glycan biosynthesis - Mycobacterium avium 104
KEGG pathway mav00514
Organism: Mycobacterium avium 104 (Prokaryotes > Bacteria > Actinomycetota > Mycobacterium)
Derived from the reference map by orthology, which does not show that the pathway is active here.
Class: Metabolism > Glycan biosynthesis and metabolism

[Reactions]
- Dolichyl phosphate D-mannose + [Protein]-L-serine <=> Dolichyl phosphate + G13027 (R07620, EC 2.4.1.109). Catalysed by dolichyl-phosphate-mannose-protein mannosyltransferase: MAV_1126.
